Organism: Rattus norvegicus (translated from human by orthology)

Regulation collected from pathway and interaction resources:
1. Foxp3 regulates transcription of [this gene product] [HTRIdb; PMID 20554955]

Target: Crb2
Identifier: D4A3W2